Glycogen biosynthesis in Microbacterium telephonicum

Class: Glycan biosynthesis. Proteins placed by automatic annotation (unreviewed entries).

Member: glucose-1-phosphate adenylyltransferase (EC 2.7.7.27). Genes: glgC (C7474_1731, A0A498CBF5)
  alpha-D-glucose 1-phosphate + ATP + H(+) = ADP-alpha-D-glucose + diphosphate [RHEA:12120]
Member: maltokinase (EC 2.7.1.175). Genes: C7474_2143 (A0A498BUK1), C7474_1261 (A0A498C1Z7)
  D-maltose + ATP = alpha-maltose 1-phosphate + ADP + H(+) [RHEA:31915]
Other members. Genes: glgB (C7474_1448, A0A498C2N3)
